Pathway: Ascorbate and aldarate metabolism - Anaerotruncus colihominis
KEGG pathway acol00053
Organism: Anaerotruncus colihominis (Prokaryotes > Bacteria > Clostridia > Anaerotruncus)
The steps and any description are KEGG's general ones. This genome's genes are matched to them by orthology.
Class: Metabolism > Carbohydrate metabolism

[Ascorbate degradation, ascorbate => D-xylulose-5P (module M00550, partly present)]
1. Ascorbate => L-Ascorbate 6-phosphate. Reaction R07671. No gene is listed for this step.
2. L-Ascorbate 6-phosphate => 3-Dehydro-L-gulonate 6-phosphate. L-Ascorbate 6-phosphate + H2O <=> 3-Dehydro-L-gulonate 6-phosphate (R07677, EC 3.1.1.-). Catalysed by L-ascorbate 6-phosphate lactonase: ulaG (K5I23_05295).
3. 3-Dehydro-L-gulonate 6-phosphate => L-Xylulose 5-phosphate. Reaction R07125. No gene is listed for this step.
4. L-Xylulose 5-phosphate => L-Ribulose 5-phosphate. L-Ribulose 5-phosphate <=> L-Xylulose 5-phosphate (R03244, EC 5.1.3.22). Catalysed by L-ribulose-5-phosphate 3-epimerase: K5I23_15040, K5I23_06660.
5. L-Ribulose 5-phosphate <=> D-Xylulose 5-phosphate (R05850, EC 5.1.3.4). Catalysed by L-ribulose-5-phosphate 4-epimerase: araD (K5I23_15045).

[Further reactions]
* 5-Dehydro-4-deoxy-D-glucarate <=> 2-Hydroxy-3-oxopropanoate + Pyruvate. 5-Dehydro-4-deoxy-D-glucarate <=> Pyruvate + 2-Hydroxy-3-oxopropanoate (R02754, EC 4.1.2.20). Catalysed by 2-dehydro-3-deoxyglucarate aldolase: K5I23_16820.
* 2-Hydroxy-3-oxopropanoate + Pyruvate <=> 2-Dehydro-3-deoxy-D-glucarate (R03277, EC 4.1.2.20). Catalysed by 2-dehydro-3-deoxyglucarate aldolase: K5I23_16820.
* L-Galactonate => D-Tagaturonate. L-Galactonate + NAD+ <=> D-Tagaturonate + NADH + H+ (R12146, EC 1.1.1.414). Catalysed by L-galactonate 5-dehydrogenase: K5I23_03160.
* D-Arabinonate <=> 2-Dehydro-3-deoxy-D-xylonate. D-Arabinonate <=> 2-Dehydro-3-deoxy-D-xylonate + H2O (R03032, EC 4.2.1.5). Catalysed by D-arabinonate dehydratase: K5I23_11900.
* L-Arabinono-1,4-lactone <=> L-Arabinonate. L-Arabinono-1,4-lactone + H2O <=> L-Arabinonate (R02526, EC 3.1.1.15). Catalysed by D-xylono/L-arabinono-1,4-lactonase: K5I23_03145.
* 3-Dehydro-L-gulonate => 3-Dehydro-L-gulonate 6-phosphate. 3-Dehydro-L-gulonate + ATP <=> 3-Dehydro-L-gulonate 6-phosphate + ADP (R07127, EC 2.7.1.53). Catalysed by L-xylulokinase: K5I23_03270, K5I23_06675.
